Organism: Arsukibacterium ikkense. Proteins placed by automatic annotation (unreviewed entries).

Sub-pathway: D-fructose 6-phosphate from N-acetylneuraminate
Step 5 of 5: glucosamine-6-phosphate deaminase (EC 3.5.99.6). Genes: nagB (WG68_06030, A0A0M2V6S2)
  alpha-D-glucosamine 6-phosphate + H2O = beta-D-fructose 6-phosphate + NH4(+) [RHEA:12172]

Pathway: N-acetylneuraminate degradation (amino-sugar metabolism) in Arsukibacterium ikkense.
